# Cationic antimicrobial peptide (CAMP) resistance - Vibrio parahaemolyticus UCM-V493
KEGG pathway vph01503
Organism: Vibrio parahaemolyticus UCM-V493 (Prokaryotes > Bacteria > other Gammaproteobacteria > Vibrio)
Genes are placed on KEGG's reference pathway by orthology. The organism may not use every step.
Class: Human Diseases > Drug resistance: antimicrobial

Cationic antimicrobial peptides (CAMPs) play an important role in host defense against microbial infection and are key components of the innate immune response. These are found among all classes of life ranging from prokaryotes to humans. In addition to the natural peptides, thousands of synthetic variants have been produced. CAMPs weaken the integrity of the bacterial inner and outer membranes and subsequently kill bacterial cells. On the other hand, bacteria have developed a number of mechanisms against CAMPs. These resistance mechanisms include decreased affinity to CAMPs by substitution of anionic cell surface constituents with cationic molecules; biosynthesis and crosslinking of cell envelope components; external trapping mechanisms that bind or neutralize the CAMPs by direct secretion of proteins, or the release of CAMPs binding molecules from the host cell surface; membrane efflux pumps; and production of peptidases.

## Interactions and regulation (reference wiring, genes placed by orthology)
* VPUCM_2044 [sapA] binds VPUCM_2045 [sapB].
* VPUCM_2957 [cpxA] activates VPUCM_20141 [cpxR]/VPUCM_2956 [cpxR].
* VPUCM_20141 [cpxR]/VPUCM_2956 [cpxR] induces expression of VPUCM_2916 [amiABC], VPUCM_21302 [ldtA_B_C_E], VPUCM_0428 [degP], VPUCM_20424 [dsbA]/VPUCM_3136 [dsbA] and VPUCM_0883 [PPIA].
* VPUCM_2047 [sapD] binds VPUCM_2045 [sapB].
* VPUCM_2048 [sapF] binds VPUCM_2046 [sapC].
* VPUCM_0039 [acrA] group (VPUCM_0039 [acrA], VPUCM_1041 [acrA], VPUCM_1169 [acrA], VPUCM_20487 [acrA], VPUCM_20838 [acrA], VPUCM_21169 [acrA]) binds VPUCM_0038 [acrB] group (VPUCM_0038 [acrB], VPUCM_1042 [acrB], VPUCM_1170 [acrB], VPUCM_20488 [acrB], VPUCM_20839 [acrB], VPUCM_21168 [acrB]).
* The complex of VPUCM_0039 [acrA] group + VPUCM_0038 [acrB] group binds VPUCM_0420 [tolC]/VPUCM_1793 [tolC]/VPUCM_2071 [tolC].
* VPUCM_0931 [lpxA] activates KDO2-lipid A.

## Genes
* VPUCM_20416: putative membrane-associated metal-dependent hydrolase [K03760; EC 2.7.8.43]
* VPUCM_2044: Peptide transport periplasmic protein SapA [K19226]
* VPUCM_2045: Peptide transport system permease protein SapB [K19227]
* VPUCM_2046: Peptide transport system permease protein SapC [K19228]
* VPUCM_2047: Peptide transport system ATP-binding protein SapD [K19229]
* VPUCM_2048: Peptide transport system ATP-binding protein SapF [K19230]
* VPUCM_2957: Copper sensory histidine kinase CpxA [K07640; EC 2.7.13.3]
* VPUCM_20141: Copper-sensing two-component system response regulator CpxR [K07662]
* VPUCM_2956: Copper-sensing two-component system response regulator CpxR [K07662]
* VPUCM_2916: N-acetylmuramoyl-L-alanine amidase [K01448; EC 3.5.1.28]
* VPUCM_21302: hypothetical protein [K19236]
* VPUCM_0428: Outer membrane stress sensor protease DegQ, serine protease [K04771; EC 3.4.21.107]
* VPUCM_20424: Periplasmic thiol:disulfide interchange protein DsbA [K03673; EC 1.8.4.15]
* VPUCM_3136: Periplasmic thiol:disulfide interchange protein DsbA [K03673; EC 1.8.4.15]
* VPUCM_0883: Peptidyl-prolyl cis-trans isomerase PpiA precursor [K03767; EC 5.2.1.8]
* VPUCM_0039: putative Co/Zn/Cd efflux system membrane fusion protein [K03585]
* VPUCM_1041: Membrane fusion protein of RND family multidrug efflux pump [K03585]
* VPUCM_1169: RND efflux system, membrane fusion protein CmeA [K03585]
* VPUCM_20487: RND efflux system, membrane fusion protein CmeA [K03585]
* VPUCM_20838: Membrane-fusion protein [K03585]
* VPUCM_21169: putative Co/Zn/Cd efflux system membrane fusion protein [K03585]
* VPUCM_0038: RND multidrug efflux transporter [K18138]
* VPUCM_1042: RND multidrug efflux transporter [K18138]
* VPUCM_1170: RND efflux system, inner membrane transporter CmeB [K18138]
* VPUCM_20488: RND efflux system, inner membrane transporter CmeB [K18138]
* VPUCM_20839: Acriflavin resistance protein [K18138]
* VPUCM_21168: Putative acriflavin resistance protein [K18138]
* VPUCM_0420: Type I secretion outer membrane protein, TolC precursor [K12340]
* VPUCM_1793: Outer membrane protein [K12340]
* VPUCM_2071: Type I secretion outer membrane protein, TolC precursor [K12340]
* VPUCM_0931: Acyl-[acyl-carrier-protein]--UDP-N-acetylglucosamine O-acyltransferase [K00677; EC 2.3.1.129]
